L-isoleucine biosynthesis in Kitasatospora griseola

Class: Amino-acid biosynthesis. Proteins placed by automatic annotation (unreviewed entries).

Sub-pathway: 2-oxobutanoate from pyruvate
Step 1 of 3: (R)-citramalate synthase (EC 2.3.3.21). Genes: TR51_34920 (A0A0D0PYT4)
  pyruvate + acetyl-CoA + H2O = (3R)-citramalate + CoA + H(+) [RHEA:19045]

Sub-pathway: L-isoleucine from 2-oxobutanoate
Step 1 of 4: acetolactate synthase (EC 2.2.1.6). Genes: TR51_34875 (A0A0D0NX19), TR51_34880 (A0A0D0NYH7)
  2 pyruvate + H(+) = (2S)-2-acetolactate + CO2 [RHEA:25249]
Step 2 of 4: ketol-acid reductoisomerase (NADP(+)) (EC 1.1.1.86); ketol-acid reductoisomerase [NAD(P)(+)] (EC 1.1.1.383). Genes: ilvC (TR51_34885, A0A0D0PTN0)
  (2R)-2,3-dihydroxy-3-methylbutanoate + NADP(+) = (2S)-2-acetolactate + NADPH + H(+) [RHEA:22068]
  (2R,3R)-2,3-dihydroxy-3-methylpentanoate + NADP(+) = (S)-2-ethyl-2-hydroxy-3-oxobutanoate + NADPH + H(+) [RHEA:13493]
Step 3 of 4: dihydroxy-acid dehydratase (EC 4.2.1.9). Genes: ilvD (TR51_26985, A0A0D0PVP5)
  (2R,3R)-2,3-dihydroxy-3-methylpentanoate = (S)-3-methyl-2-oxopentanoate + H2O [RHEA:27694]
  (2R)-2,3-dihydroxy-3-methylbutanoate = 3-methyl-2-oxobutanoate + H2O [RHEA:24809]
Step 4 of 4: branched-chain-amino-acid transaminase (EC 2.6.1.42). Genes: TR51_34910 (A0A0D0NX23)
  L-isoleucine + 2-oxoglutarate = (S)-3-methyl-2-oxopentanoate + L-glutamate [RHEA:24801]
  L-valine + 2-oxoglutarate = 3-methyl-2-oxobutanoate + L-glutamate [RHEA:24813]
  L-leucine + 2-oxoglutarate = 4-methyl-2-oxopentanoate + L-glutamate [RHEA:18321]
Step 4 of 4: branched-chain-amino-acid transaminase (EC 2.6.1.42). Genes: ilvE (TR51_24265, A0A0D0NT18)
  L-valine + 2-oxoglutarate = 3-methyl-2-oxobutanoate + L-glutamate [RHEA:24813]
  L-leucine + 2-oxoglutarate = 4-methyl-2-oxopentanoate + L-glutamate [RHEA:18321]
  L-isoleucine + 2-oxoglutarate = (S)-3-methyl-2-oxopentanoate + L-glutamate [RHEA:24801]

Not placed at a step:
Other members. Genes: TR51_32805 (A0A0D0PLM5)
